Glutamate metabolism in Pseudomonas litoralis 2SM5
Subsystem of EMBL GEMs Pseudomonas litoralis 2SM5, a genome-scale metabolic model of Pseudomonas litoralis 2SM5. It holds 6 reactions and 8 genes.
The model file names no subsystems; reactions are grouped by the subsystem or pathway that their identifiers have in BiGG, VMH, KEGG or MetaCyc, so a group may be only a fragment of its pathway.

1. Glutaminase, EC 6.3.5.5
   L-Glutamine + H2O → L-Glutamate + Ammonium  (periplasm)
   Genes: WP_090271592.1

2. Glutamine synthetase, EC 6.3.1.2
   ATP + L-Glutamate + Ammonium → ADP + L-Glutamine + H+ + Phosphate  (cytosol)
   Genes: WP_090275723.1 or WP_090276540.1

3. Glutamate synthase (NADPH), EC 1.4.1.13
   2-Oxoglutarate + L-Glutamine + H+ + NADPH → 2 L-Glutamate + NADP+  (cytosol)
   Genes: WP_090274381.1 and WP_090274383.1

4. Glutamate Decarboxylase, EC 4.1.1.15
   L-Glutamate + H+ → 4-Aminobutanoate + CO2  (cytosol)
   Genes: WP_090276225.1

5. Glutamate dehydrogenase  NAD, EC 1.4.1.4
   L-Glutamate + H2O + NAD+ → 2-Oxoglutarate + H+ + NADH + Ammonium  (cytosol)
   Genes: WP_090272457.1

6. Glutamate dehydrogenase (NADP), EC 1.4.1.4
   L-Glutamate + H2O + NADP+ ⇌ 2-Oxoglutarate + H+ + NADPH + Ammonium  (cytosol)
   Genes: WP_090273728.1

Genes: WP_090275723.1, WP_090276540.1, WP_090276225.1, WP_090272457.1, WP_090273728.1, WP_090271592.1, WP_090274381.1, WP_090274383.1